A KEGG organism pathway
Organism: Mycolicibacter minnesotensis (Prokaryotes > Bacteria > Actinomycetota > Mycolicibacter)
Genes are placed on KEGG's reference pathway by orthology. The organism may not use every step.

[Reactions]
  L-Tyrosine <=> 3-(4-Hydroxyphenyl)pyruvate. L-Tyrosine + 2-Oxoglutarate <=> 3-(4-Hydroxyphenyl)pyruvate + L-Glutamate (R00734, EC 2.6.1.9). Catalysed by histidinol-phosphate aminotransferase: pat (MMIN_15040), MMIN_22910, hisC (MMIN_37570).
  Prephenate => 3-(4-Hydroxyphenyl)pyruvate. Prephenate + NAD+ <=> 3-(4-Hydroxyphenyl)pyruvate + CO2 + NADH + H+ (R01728, EC 1.3.1.12). Catalysed by prephenate dehydrogenase: tyrA (MMIN_14850).

This pathway is Novobiocin biosynthesis - Mycolicibacter minnesotensis.
KEGG pathway mmin00401
Class: Metabolism > Biosynthesis of other secondary metabolites
